Purine metabolism in unclassified Lachnospiraceae (metagenomic species pangenome msp_0892)
Subsystem of Gut microbiome atlas model msp_0892, a genome-scale metabolic model of unclassified Lachnospiraceae (metagenomic species pangenome msp_0892). It holds 68 reactions.
The model file names no subsystems; reactions are grouped by the subsystem or pathway that their identifiers have in BiGG, VMH, KEGG or MetaCyc, so a group may be only a fragment of its pathway.

1. ATP phosphohydrolase (protein-secreting), EC 3.6.1.3, 3.6.1.5, 3.6.1.8, 3.6.1.15, 3.6.3.1, 3.6.3.2, 3.6.3.3, 3.6.3.4, 3.6.3.5, 3.6.3.6, 3.6.3.7, 3.6.3.8, 3.6.3.9, 3.6.3.10, 3.6.3.11, 3.6.3.12, 3.6.3.14, 3.6.3.15, 3.6.3.16, 3.6.3.17, 3.6.3.18, 3.6.3.19, 3.6.3.20, 3.6.3.21, 3.6.3.22, 3.6.3.23, 3.6.3.24, 3.6.3.25, 3.6.3.26, 3.6.3.27, 3.6.3.28, 3.6.3.29, 3.6.3.30, 3.6.3.31, 3.6.3.32, 3.6.3.33, 3.6.3.34, 3.6.3.35, 3.6.3.36, 3.6.3.37, 3.6.3.38, 3.6.3.39, 3.6.3.40, 3.6.3.41, 3.6.3.42, 3.6.3.43, 3.6.3.44, 3.6.3.46, 3.6.3.47, 3.6.3.48, 3.6.3.49, 3.6.3.50, 3.6.3.51, 3.6.3.52, 3.6.3.53, 3.6.4.1, 3.6.4.2, 3.6.4.3, 3.6.4.4, 3.6.4.5, 3.6.4.6, 3.6.4.7, 3.6.4.8, 3.6.4.9, 3.6.4.10, 3.6.4.11, 3.6.1.-
   H2O + ATP => ADP + Phosphate + H+  (cytosol)

2. ATP pyrophosphate-lyase (cyclizing), EC 4.6.1.1
   ATP => PPi + cAMP  (cytosol)

3. ATP:AMP phosphotransferase, EC 2.7.4.3
   ATP + AMP <=> 2 ADP  (cytosol)

4. ATP:carbamate phosphotransferase, EC 2.7.2.2
   ATP + CO2 + NH3 <=> ADP + H+ + Carbamoylphosphate  (cytosol)

5. Adenosine 5'-monophosphate phosphohydrolase, EC 3.1.3.5, 3.1.3.5
   H2O + AMP => Phosphate + H+ + Adenosine  (cytosol)

6. ATP:adenosine 5'-phosphotransferase, EC 2.7.1.20, 2.7.1.74
   ATP + Adenosine => ADP + AMP  (cytosol)

7. Adenosine aminohydrolase, EC 3.5.4.4
   H2O + H+ + Adenosine => NH3 + Inosine  (cytosol)

8. inosine:orthophosphate ribosyltransferase, EC 2.4.2.1, 2.4.2.15
   Phosphate + H+ + Inosine <=> HYXN + Ribose 1-phosphate  (cytosol)

9. IMP:pyrophosphate phosphoribosyltransferase, EC 2.4.2.8
   PRPP + HYXN => PPi + IMP  (cytosol)

10. Inosine 5'-monophosphate phosphohydrolase, EC 3.1.3.5, 3.1.3.5
   H2O + IMP => Phosphate + H+ + Inosine  (cytosol)

11. IMP 1,2-hydrolase (decyclizing), EC 3.5.4.10
   H2O + IMP <=> FAICAR  (cytosol)

12. IMP:NAD+ oxidoreductase, EC 1.1.1.205
   H2O + NAD + IMP <=> NADH + H+ + XMP  (cytosol)

13. Xanthosine-5'-phosphate:ammonia ligase (AMP-forming), EC 6.3.4.1, 6.3.5.2
   ATP + NH3 + XMP <=> PPi + AMP + H+ + GMP  (cytosol)

14. ATP:(d)GMP phosphotransferase, EC 2.7.4.8
   ATP + GMP <=> ADP + GDP  (cytosol)

15. Guanosine 5'-monophosphate phosphohydrolase, EC 3.1.3.5, 3.1.3.5
   H2O + GMP => Phosphate + H+ + Guanosine  (cytosol)

16. guanosine:orthophosphate ribosyltransferase, EC 2.4.2.1, 2.4.2.15
   Phosphate + H+ + Guanosine <=> Guanine + Ribose 1-phosphate  (cytosol)

17. GMP:pyrophosphate phosphoribosyltransferase, EC 2.4.2.7, 2.4.2.8, 2.4.2.22
   PRPP + Guanine => PPi + GMP  (cytosol)

18. Guanine aminohydrolase, EC 3.5.4.3
   H2O + H+ + Guanine => NH3 + XAN  (cytosol)

19. Xanthine:NAD+ oxidoreductase, EC 1.17.1.4, 1.1.1.204
   H2O + NAD + HYXN <=> NADH + H+ + XAN  (cytosol)

20. xanthine:NAD+ oxidoreductase, EC 1.17.1.4, 1.1.1.204
   H2O + NAD + XAN => NADH + H+ + Urate  (cytosol)

21. XMP:pyrophosphate phosphoribosyltransferase, EC 2.4.2.22, 2.4.2.8
   PRPP + XAN => PPi + XMP  (cytosol)

22. Xanthosine-5'-phosphate:L-glutamine amido-ligase (AMP-forming), EC 6.3.5.2
   H2O + ATP + L-Glutamine + XMP => PPi + AMP + L-Glutamate + H+ + GMP  (cytosol)

23. Xanthosine 5'-phosphate phosphohydrolase, EC 3.1.3.5, 3.1.3.5
   H2O + XMP => Phosphate + H+ + Xanthosine  (cytosol)

24. Xanthosine:orthophosphate ribosyltransferase, EC 2.4.2.1
   Phosphate + H+ + Xanthosine <=> XAN + Ribose 1-phosphate  (cytosol)

25. Adenosine:orthophosphate ribosyltransferase, EC 2.4.2.1
   Phosphate + H+ + Adenosine <=> Adenine + Ribose 1-phosphate  (cytosol)

26. AMP:pyrophosphate phosphoribosyltransferase, EC 2.4.2.7, 2.4.2.8
   PRPP + Adenine => PPi + AMP  (cytosol)

27. Adenine aminohydrolase, EC 3.5.4.2
   H2O + H+ + Adenine => NH3 + HYXN  (cytosol)

28. Deoxyinosine:orthophosphate ribosyltransferase, EC 2.4.2.1, 2.4.2.4
   Phosphate + H+ + Deoxyinosine <=> HYXN + deoxyribose-1-phosphate  (cytosol)

29. Deoxyguanosine:orthophosphate ribosyltransferase, EC 2.4.2.1, 2.4.2.4
   Phosphate + H+ + Deoxyguanosine <=> Guanine + deoxyribose-1-phosphate  (cytosol)

30. Deoxyadenosine:orthophosphate ribosyltransferase, EC 2.4.2.1, 2.4.2.4
   Phosphate + H+ + Deoxyadenosine <=> Adenine + deoxyribose-1-phosphate  (cytosol)

31. IMP:L-aspartate ligase (GDP-forming), EC 6.3.4.4
   GTP + L-Aspartate + IMP <=> Phosphate + GDP + 2 H+ + Adenylosuccinate  (cytosol)

32. N6-(1,2-Dicarboxyethyl)AMP AMP-lyase, EC 4.3.2.2
   Adenylosuccinate <=> AMP + Fumarate  (cytosol)

33. 1-(5'-Phosphoribosyl)-5-amino-4-(N-succinocarboxamide)-imidazole, EC 4.3.2.2
   SAICAR <=> Fumarate + AICAR  (cytosol)

34. 10-Formyltetrahydrofolate:5'-phosphoribosyl-5-amino-4-, EC 2.1.2.3
   10-Formyltetrahydrofolate + AICAR => Tetrahydrofolate + FAICAR  (cytosol)

35. P1,P4-Bis(5'-adenosyl) tetraphosphate nucleotidohydrolase, EC 3.6.1.17
   H2O + AppppA => ATP + AMP  (cytosol)

36. ATP:nucleoside-diphosphate phosphatransferase, EC 2.7.4.6
   ATP + GDP <=> ADP + GTP  (cytosol)

37. ATP:nucleoside-diphosphate phosphatransferase, EC 2.7.4.6
   ATP + NDP <=> ADP + NTP  (cytosol)

38. Guanosine 5'-triphosphate pyrophosphohydrolase, EC 3.6.1.8, 3.6.1.19
   H2O + GTP => PPi + GMP  (cytosol)

39. ATP:GTP 3'-pyrophosphotransferase, EC 2.7.6.5
   ATP + GTP => AMP + Guanosine 5'-triphosphate,3'-diphosphate  (cytosol)

40. GTP:pyruvate O2-phosphotransferase, EC 2.7.1.40
   GDP + Phosphoenolpyruvate => Pyruvate + GTP  (cytosol)

41. GTP pyrophosphate-lyase (cyclizing), EC 4.6.1.1, 4.6.1.2
   GTP => PPi + cGMP  (cytosol)

42. ATP:sulfate adenylyltransferase, EC 2.7.7.4
   ATP + Sulfate + H+ => PPi + APS  (cytosol)

43. ATP:adenylylsulfate 3'-phosphotransferase, EC 2.7.1.25
   ATP + APS => ADP + 3-phosphoadenylylsulfate  (cytosol)

44. ATP:nucleoside-diphosphate phosphatransferase, EC 2.7.4.6
   ATP + IDP <=> ADP + ITP  (cytosol)

45. Inosine 5'-triphosphate pyrophosphohydrolase, EC 3.6.1.8, 3.6.1.19
   H2O + ITP => PPi + IMP  (cytosol)

46. ADPribose ribophosphohydrolase, EC 3.6.1.13
   H2O + ADPribose => AMP + ribose-5-phosphate  (cytosol)

47. 5-Phosphoribosylamine:pyrophosphate phosphoribosyltransferase, EC 2.4.2.14
   H2O + L-Glutamine + PRPP => PPi + L-Glutamate + 5-Phosphoribosylamine  (cytosol)

48. 5-Phospho-D-ribosylamine:glycine ligase (ADP-forming), EC 6.3.4.13
   ATP + Glycine + 5-Phosphoribosylamine => ADP + Phosphate + H+ + GAR  (cytosol)

49. 10-Formyltetrahydrofolate:5'-phosphoribosylglycinamide, EC 2.1.2.2
   10-Formyltetrahydrofolate + GAR => H+ + Tetrahydrofolate + N-Formyl-GAR  (cytosol)

50. 5'-Phosphoribosylformylglycinamide:L-glutamine amido-ligase, EC 6.3.5.3
   H2O + ATP + L-Glutamine + N-Formyl-GAR => ADP + Phosphate + L-Glutamate + H+ + 5'-Phosphoribosylformylglycinamidine  (cytosol)

51. 2-(Formamido)-N1-(5-phosphoribosyl)acetamidine cyclo-ligase, EC 6.3.3.1
   ATP + 5'-Phosphoribosylformylglycinamidine <=> ADP + Phosphate + H+ + AIR  (cytosol)

52. P1,P4-Bis(5'-nucleosyl)-tetraphosphate nucleotidohydrolase, EC 3.6.1.17
   H2O + GppppG => GTP + GMP  (cytosol)

53. allantoate amidinohydrolase (decarboxylating), EC 3.5.3.9
   H2O + 2 H+ + Allantoate => CO2 + NH3 + Ureidoglycine  (cytosol)

54. Deoxyadenosine aminohydrolase, EC 3.5.4.4
   H2O + H+ + Deoxyadenosine => NH3 + Deoxyinosine  (cytosol)

55. P1,P4-Bis(5'-nucleosyl)-tetraphosphate nucleotidohydrolase, EC 3.6.1.17
   H2O + XppppX => XMP + XTP  (cytosol)

56. XTP pyrophosphohydrolase, EC 3.6.1.19
   H2O + XTP => PPi + XMP  (cytosol)

57. ATP:nucleoside-diphosphate phosphatransferase, EC 2.7.4.6
   ATP + dIDP <=> ADP + dITP  (cytosol)

58. 2'-Deoxyinosine-5'-triphosphate pyrophosphohydrolase, EC 3.6.1.19
   H2O + dITP => PPi + dIMP  (cytosol)

59. 1-(5'-Phosphoribosyl)-5-amino-4-imidazolecarboxamide:pyrophosphate, EC 2.4.2.7
   PRPP + 5-Amino-4-imidazolecarboxyamide => PPi + AICAR  (cytosol)

60. 1-(5-Phosphoribosyl)-5-amino-4-carboxyimidazole:L-aspartate ligase, EC 6.3.2.6
   ATP + L-Aspartate + 5'-Phosphoribosyl-4-carboxy-5-aminoimidazole => ADP + Phosphate + 2 H+ + SAICAR  (cytosol)

61. 5-carboxyamino-1-(5-phospho-D-ribosyl)imidazole carboxymutase, EC 5.4.99.18
   5'-Phosphoribosyl-4-carboxy-5-aminoimidazole => H+ + 5-phosphoribosyl-5-carboxyaminoimidazole  (cytosol)

62. Ribonucleotide reductase: GTP, EC 1.17.4.2
   GTP + trdrd => H2O + dGTP + trdox  (cytosol)

63. 2'-Deoxyguanosine 5'-triphosphate pyrophosphohydrolase, EC 3.6.1.19
   H2O + dGTP => PPi + dGMP  (cytosol)

64. 2'-Deoxyguanosine 5'-monophosphate phosphohydrolase, EC 3.1.3.5, 3.1.3.5
   H2O + dGMP => Phosphate + H+ + Deoxyguanosine  (cytosol)

65. dGTP triphosphohydrolase, EC 3.1.5.1
   H+ + Deoxyguanosine + Triphosphate => H2O + dGTP  (cytosol)

66. ATP:nucleoside-diphosphate phosphatransferase, EC 2.7.4.6
   ATP + dGDP <=> ADP + dGTP  (cytosol)

67. ATP:(d)GMP phosphotransferase, EC 2.7.4.12, 2.7.4.8
   ATP + dGMP <=> ADP + dGDP  (cytosol)

68. dATP:pyruvate O2-phosphotransferase, EC 2.7.1.40
   Phosphoenolpyruvate + dGDP => Pyruvate + dGTP  (cytosol)